Alanine, aspartate and glutamate metabolism in Schaalia turicensis
Subsystem of 131111.13 (emmamglass/Bacterial_Pathogens_GENRE_Database), a genome-scale metabolic model of Schaalia turicensis. It holds 13 reactions and 17 genes.
The model file names no subsystems; reactions are grouped by the subsystem or pathway that their identifiers have in BiGG, VMH, KEGG or MetaCyc, so a group may be only a fragment of its pathway.
Identifiers like nev:NTE_00759 are KEGG genes, often of other species, which seem to stand in for this genome's matching genes.

reaction | equation | compartment | EC | gene rule | PMID
rxn00347_c: L-Aspartate ammonia-lyase | L-Aspartate <=> NH3 + Fumarate | cytosol | 3.5.1.38, 4.3.1.1 | nev:NTE_00759 or acq:AM609_07505 | -
rxn27716_c: 2-(Nomega-L-arginino)succinate arginine-lyase (fumarate-forming) | L-Argininosuccinate <=> L-Arginine + Fumarate | cytosol | 4.3.2.1 | soo:FBF35_04900 | -
rxn00278_c: L-Alanine:NAD+ oxidoreductase (deaminating) | H2O + NAD + L-Alanine <=> NADH + NH3 + Pyruvate + H+ | cytosol | 1.4.1.1 | avc:NCTC10951_01568 | -
rxn27717_c: ARGSS | ATP + L-Aspartate + Citrulline => L-Argininosuccinate + PPi + AMP + 2 H+ | cytosol | 6.3.4.5 | soo:FBF35_04890 | -
rxn33563_c: (S)-1-Pyrroline-5-Carboxylate:Nadp+ Oxidoreductase | 2 H2O + NADP + 1-Pyrroline-5-carboxylate <=> NADPH + L-Glutamate + H+ | cytosol | 1.5.1.12 | air:NCTC12972_00300 | -
rxn19836_c: Glutamate-Ammonia Ligase | ATP + NH3 + L-Glutamate => ADP + Phosphate + L-Glutamine + H+ | cytosol | 6.3.1.2 | soo:FBF35_05850 or soo:FBF35_05535 | -
rxn30680_c: GLUN | H2O + L-Glutamine => NH3 + L-Glutamate | cytosol | 3.5.1.2, 3.5.1.38, 6.3.5.4 | soo:FBF35_05245 or haxi:HAALTHF_04080n or mim:AKG07_04015 or soo:FBF35_05250 | -
rxn32901_c: 1-Pyrroline-5-Carboxylate Dehydrogenase | 2 H2O + NAD + 1-Pyrroline-5-carboxylate <=> NADH + L-Glutamate + H+ | cytosol | 1.5.1.12 | air:NCTC12972_00300 | -
rxn32371_c: Glucosamine--Fructose-6-Phosphate Aminotransferase (Isomerizing) | L-Glutamine + D-fructose-6-phosphate <=> L-Glutamate + D-Glucosamine phosphate | cytosol | 2.6.1.16 | soo:FBF35_08530 | -
rxn27889_c: GOGAT | NADP + 2 L-Glutamate <=> NADPH + 2-Oxoglutarate + L-Glutamine + H+ | cytosol | 1.4.1.13 | tnu:BD01_1683 or fpe:Ferpe_2010 | -
rxn27887_c: Glutamate Dehydrogenase 2 | H2O + NADP + L-Glutamate <=> NADPH + NH3 + 2-Oxoglutarate + H+ | cytosol | 1.4.1.3, 1.4.1.4 | tnu:BD01_1683 or soo:FBF35_07730 or fpe:Ferpe_2010 | -
rxn30355_c: 2-oxoglutarate-glutamate aminotransferase | 2-Oxoglutarate + L-Aspartate <=> L-Glutamate + Oxaloacetate | cytosol | 2.6.1.1 | soo:FBF35_02155 | -
rxn00340_c: L-Aspartate:ammonia ligase (AMP-forming) | ATP + NH3 + L-Aspartate => PPi + AMP + 2 H+ + L-Asparagine | cytosol | 6.3.1.1, 6.3.5.4 | - | -